Acinetobacter_bereziniae_strain_XH901_SEED_model (emmamglass/reconstructor): Reactions with no subsystem (part 1 of 3)
Organism: Acinetobacter bereziniae
379 reactions and 244 genes.

1. N-Acyl-L-aspartate amidohydrolase (rxn00390_c0), EC 3.5.1.15
   H2O + N-Acyl-L-aspartate <=> L-Aspartate + Carboxylic acid  (cytosol_0)
   Genes: fig|106648.24.peg.1993 or fig|106648.24.peg.4243

2. aminopeptidase (rxn12637_c0), EC 3.4.13.18
   H2O + gly-asp-L <=> Glycine + L-Aspartate  (cytosol_0)
   Genes: (fig|106648.24.peg.2504 or fig|106648.24.peg.1311) or fig|106648.24.peg.4019 or fig|106648.24.peg.2406

3. Gly-Phe aminopeptidase (rxn12846_c0), EC 3.4.11.2
   H2O + Gly-Phe <=> Glycine + L-Phenylalanine  (cytosol_0)
   Genes: (fig|106648.24.peg.2504 or fig|106648.24.peg.1311) or fig|106648.24.peg.4019 or fig|106648.24.peg.2406

4. aminopeptidase (rxn12641_c0), EC 3.4.13.18
   H2O + L-alanylglycine <=> Glycine + L-Alanine  (cytosol_0)
   Genes: (fig|106648.24.peg.2504 or fig|106648.24.peg.1311) or fig|106648.24.peg.4019 or fig|106648.24.peg.2406

5. Gly-Try aminopeptidase (rxn12847_c0), EC 3.4.11.2
   H2O + Gly-Tyr <=> Glycine + L-Tyrosine  (cytosol_0)
   Genes: (fig|106648.24.peg.1311 or fig|106648.24.peg.2504) or fig|106648.24.peg.4019 or fig|106648.24.peg.2406

6. aminopeptidase (rxn12646_c0), EC 3.4.13.18
   H2O + Gly-Gln <=> Glycine + L-Glutamine  (cytosol_0)
   Genes: (fig|106648.24.peg.2504 or fig|106648.24.peg.1311) or fig|106648.24.peg.4019 or fig|106648.24.peg.2406

7. Gly-Cys aminopeptidase (rxn12844_c0), EC 3.4.11.2
   H2O + Gly-Cys <=> Glycine + L-Cysteine  (cytosol_0)
   Genes: (fig|106648.24.peg.1311 or fig|106648.24.peg.2504) or fig|106648.24.peg.4019 or fig|106648.24.peg.2406

8. methionyl aminopeptidase (rxn12634_c0)
   H2O + gly-glu-L <=> L-Glutamate + Glycine  (cytosol_0)
   Genes: (fig|106648.24.peg.1311 or fig|106648.24.peg.2504) or fig|106648.24.peg.4019 or fig|106648.24.peg.2406

9. 10-Formyltetrahydrofolate:L-glutamate ligase (ADP-forming) (rxn01210_c0), EC 6.3.2.12, 6.3.2.17
   ATP + L-Glutamate + 10-Formyltetrahydrofolate => ADP + Phosphate + H+ + 10-Formyl-THF-L-glutamate  (cytosol_0)
   Genes: fig|106648.24.peg.3692 and fig|106648.24.peg.3692

10. methionyl aminopeptidase (rxn12640_c0)
   H2O + ala-L-glu-L <=> L-Glutamate + L-Alanine  (cytosol_0)
   Genes: (fig|106648.24.peg.1311 or fig|106648.24.peg.2504) or fig|106648.24.peg.4019 or fig|106648.24.peg.2406

11. 4-Hydroxy-L-glutamate:2-oxoglutarate aminotransferase (rxn02339_c0), EC 2.6.1.23
   2-Oxoglutarate + 4-Hydroxy-L-glutamate <=> L-Glutamate + 4-Hydroxy-2-oxoglutarate  (cytosol_0)
   Genes: fig|106648.24.peg.1684 or fig|106648.24.peg.3362 or fig|106648.24.peg.4213 or fig|106648.24.peg.3404

12. ATP:L-glutamate 1-phosphotransferase (rxn00181_c0), EC 2.7.2.13
   ATP + L-Glutamate + H+ <=> ADP + L-Glutamyl 1-phosphate  (cytosol_0)
   Genes: fig|106648.24.peg.2002

13. GramNegativeBiomass auto biomass (bio1)
   0.00309647 Co2+ + 0.0198392 dATP + 0.00309647 Spermidine + 0.00309647 NAD + 0.010648 phosphatidylethanolamine dioctadecanoyl + 0.010648 Diisoheptadecanoylphosphatidylglycerol + 0.00309647 ACP + 0.00309647 10-Formyltetrahydrofolate + 0.00309647 CoA + 0.285438 L-Lysine + 0.0472019 L-Tryptophan + 0.00309647 Cu2+ + 0.184355 L-Proline + 0.00309647 Mn2+ + 0.010648 Isoheptadecanoylcardiolipin (B. subtilis) + 0.010648 Phosphatidylglycerol dioctadecanoyl + 0.00309647 NADP + 0.200831 L-Asparagine + 0.0250106 Bactoprenyl diphosphate + 0.010648 Dianteisoheptadecanoylphosphatidylglycerol + 0.246697 L-Arginine + 0.0908319 UTP + 0.0122061 dGTP + 0.179456 L-Serine + 0.0250106 Peptidoglycan polymer (n subunits) + 0.00309647 Heme + 0.010648 Dianteisoheptadecanoylphosphatidylethanolamine + 0.0792636 L-Histidine + 0.00309647 FAD + 0.00309647 GSH + 0.00309647 Cl- + 0.154519 L-Phenylalanine + 0.00309647 Pyridoxal phosphate + 35.5403 H2O + 0.0250106 core oligosaccharide lipid A + 0.00309647 Sulfate + 0.00309647 TPP + 0.427934 L-Alanine + 0.00309647 Riboflavin + Protein biosynthesis + 0.219088 L-Glutamine + 0.375389 L-Leucine + 0.50987 Glycine + 0.00309647 2-Demethylmenaquinone 8 + 0.0198392 TTP + 0.135407 GTP + 0.00309647 Putrescine + 0.00309647 Zn2+ + 0.010648 Anteisoheptadecanoylcardiolipin (B. subtilis) + 0.241799 L-Isoleucine + 0.00309647 Mg + 0.0761465 L-Cysteine + 0.00309647 K+ + 0.00309647 S-Adenosyl-L-methionine + 0.00309647 fe3 + 0.200831 L-Aspartate + 0.010648 Stearoylcardiolipin (B. subtilis) + 0.010648 Diisoheptadecanoylphosphatidylethanolamine + 0.211073 L-Threonine + 0.352233 L-Valine + 0.00309647 Siroheme + RNA transcription + 0.00309647 Tetrahydrofolate + 0.127801 L-Methionine + 0.00309647 5-Methyltetrahydrofolate + 0.00309647 Ubiquinone-8 + 0.0122061 dCTP + 0.120677 L-Tyrosine + DNA replication + 0.00309647 Calomide + 0.00309647 Ca2+ + 0.00309647 Menaquinone 8 + 40.1102 ATP + 0.00309647 Fe2+ + 0.0841036 CTP + 0.219088 L-Glutamate => 0.0250106 Peptidoglycan polymer (n-1 subunits) + 39.9969 Phosphate + 40 H+ + 0.00309647 Cobinamide + 40 ADP + 0.00309647 apo-ACP + 0.484609 PPi + 0.00309647 Dimethylbenzimidazole + Biomass  (cytosol_0)

14. Peptidoglycan subunit synthesis (rxn10199_c0)
   Undecaprenyl-diphospho-N-acetylmuramoyl--N-acetylglucosamine-L-ala-D-glu-meso-2-6-diaminopimeloyl-D-ala-D-ala + Peptidoglycan polymer (n-1 subunits) <=> Bactoprenyl diphosphate + Peptidoglycan polymer (n subunits)  (cytosol_0)
   Genes: fig|106648.24.peg.328 or fig|106648.24.peg.1444

15. methionyl aminopeptidase (rxn12644_c0)
   H2O + ala-L-Thr-L <=> L-Alanine + L-Threonine  (cytosol_0)
   Genes: (fig|106648.24.peg.2504 or fig|106648.24.peg.1311) or fig|106648.24.peg.4019 or fig|106648.24.peg.2406

16. aminopeptidase (rxn12639_c0), EC 3.4.13.18
   H2O + Ala-Gln <=> L-Alanine + L-Glutamine  (cytosol_0)
   Genes: (fig|106648.24.peg.1311 or fig|106648.24.peg.2504) or fig|106648.24.peg.4019 or fig|106648.24.peg.2406

17. aminopeptidase (rxn12633_c0), EC 3.4.13.18
   H2O + ala-L-asp-L <=> L-Alanine + L-Aspartate  (cytosol_0)
   Genes: (fig|106648.24.peg.2504 or fig|106648.24.peg.1311) or fig|106648.24.peg.4019 or fig|106648.24.peg.2406

18. aminopeptidase (rxn12642_c0), EC 3.4.13.18
   H2O + Ala-His <=> L-Alanine + L-Histidine  (cytosol_0)
   Genes: (fig|106648.24.peg.2504 or fig|106648.24.peg.1311) or fig|106648.24.peg.4019 or fig|106648.24.peg.2406

19. methionyl aminopeptidase (rxn12636_c0)
   H2O + H+ + met-L-ala-L <=> L-Alanine + L-Methionine  (cytosol_0)
   Genes: (fig|106648.24.peg.2504 or fig|106648.24.peg.1311) or fig|106648.24.peg.4019 or fig|106648.24.peg.2406

20. aminopeptidase (rxn12635_c0), EC 3.4.13.18
   H2O + Gly-Met <=> Glycine + L-Methionine  (cytosol_0)
   Genes: (fig|106648.24.peg.1311 or fig|106648.24.peg.2504) or fig|106648.24.peg.4019 or fig|106648.24.peg.2406

21. Gly-Leu aminopeptidase (rxn12845_c0), EC 3.4.11.2
   H2O + Gly-Leu <=> Glycine + L-Leucine  (cytosol_0)
   Genes: (fig|106648.24.peg.1311 or fig|106648.24.peg.2504) or fig|106648.24.peg.4019 or fig|106648.24.peg.2406

22. methionyl aminopeptidase (rxn12645_c0)
   H2O + gly-asn-L <=> Glycine + L-Asparagine  (cytosol_0)
   Genes: (fig|106648.24.peg.2504 or fig|106648.24.peg.1311) or fig|106648.24.peg.4019 or fig|106648.24.peg.2406

23. L-Histidinol:NAD+ oxidoreductase (rxn00859_c0), EC 1.1.1.23
   H2O + 2 NAD + L-Histidinol <=> 2 NADH + 3 H+ + L-Histidine  (cytosol_0)
   Genes: fig|106648.24.peg.3580

24. thiazole phosphate synthesis (rxn09310_c0)
   ATP + L-Tyrosine + L-Cysteine + 1-deoxy-D-xylulose5-phosphate => H2O + CO2 + PPi + AMP + L-Alanine + 2 H+ + 4-Methyl-5--2-phosphoethyl-thiazole + 4-Hydroxy-benzylalcohol  (cytosol_0)
   Genes: unknown genes and fig|106648.24.peg.2612 and unknown genes and fig|106648.24.peg.1779

25. rxn07056 (rxn07056_c0), EC 3.5.1.1, 3.5.1.12, 3.5.1.19
   H2O + Amide <=> NH3 + Carboxylic acid  (cytosol_0)
   Genes: fig|106648.24.peg.1706 or fig|106648.24.peg.727

26. Methylenediurea aminohydrolase (rxn03505_c0), EC 3.5.3.21
   2 H2O + 2 H+ + Methylenediurea <=> CO2 + 2 NH3 + N-(Hydroxymethyl)urea  (cytosol_0)
   Genes: fig|106648.24.peg.2255

27. N-(Aminomethyl)urea aminohydrolase (rxn03508_c0), EC 3.5.3.21
   H2O + N-(Aminomethyl)urea <=> NH3 + N-(Hydroxymethyl)urea  (cytosol_0)
   Genes: fig|106648.24.peg.2255

28. FACOAL160(ISO) (rxn05250_c0), EC 6.2.1.3
   ATP + CoA + fa6 => PPi + AMP + fa6coa  (cytosol_0)
   Genes: fig|106648.24.peg.1550 or fig|106648.24.peg.225

29. isohexadecanoyl-1-acylglycerol-3-phosphate O-acyltransferase (rxn10219_c0), EC 2.3.1.51
   fa6coa + 1-isohexadecanoyl-sn-glycerol 3-phosphate => CoA + H+ + 1,2-diisohexadecanoyl-sn-glycerol 3-phosphate  (cytosol_0)
   Genes: fig|106648.24.peg.981

30. isohexadecanoyl-phosphatidate cytidylyltransferase (rxn10225_c0), EC 2.7.7.41
   CTP + 1,2-diisohexadecanoyl-sn-glycerol 3-phosphate <=> PPi + H+ + CDP-1,2-diisohexadecanoylglycerol  (cytosol_0)
   Genes: fig|106648.24.peg.2452 or fig|106648.24.peg.2327

31. isohexadecanoyl-CDPdiacylglycerol-serine O-phosphatidyltransferase (rxn10231_c0), EC 2.7.8.8
   L-Serine + CDP-1,2-diisohexadecanoylglycerol => CMP + 2 H+ + Diisohexadecanoylphosphatidylserine  (cytosol_0)
   Genes: fig|106648.24.peg.3777

32. isohexadecanoyl-phosphatidylserine decarboxylase (rxn10237_c0), EC 4.1.1.65
   2 H+ + Diisohexadecanoylphosphatidylserine <=> CO2 + Diisohexadecanoylphosphatidylethanolamine  (cytosol_0)
   Genes: fig|106648.24.peg.4222

33. isohexadecanoyl-CDPdiacylglycerol:sn-glycerol-3-phosphate 3-phosphatidyltransferase (rxn10264_c0), EC 2.7.8.5
   Glycerol-3-phosphate + CDP-1,2-diisohexadecanoylglycerol <=> CMP + Diisohexadecanoylphosphatidylglycerophosphate  (cytosol_0)
   Genes: fig|106648.24.peg.4026

34. isohexadecanoyl-Phosphatidylglycerophosphate phosphohydrolase (rxn10270_c0), EC 3.1.3.27
   H2O + Diisohexadecanoylphosphatidylglycerophosphate => Phosphate + H+ + Diisohexadecanoylphosphatidylglycerol  (cytosol_0)
   Genes: fig|106648.24.peg.4234

35. isohexadecanoyl-Diacylglycerol kinase (rxn10258_c0), EC 2.7.1.107
   ATP + 1,2-Diisohexadecanoyl-sn-glycerol <=> ADP + 1,2-diisohexadecanoyl-sn-glycerol 3-phosphate  (cytosol_0)
   Genes: fig|106648.24.peg.1076

36. isohexadecanoyl-glycerol-3-phosphate O-acyltransferase (rxn10210_c0), EC 2.3.1.15
   Glycerol-3-phosphate + fa6coa => CoA + 1-isohexadecanoyl-sn-glycerol 3-phosphate  (cytosol_0)
   Genes: fig|106648.24.peg.446 or fig|106648.24.peg.2341

37. 14-methyl-pentadecanoyl-ACP:[acyl-carrier-protein] transferase (rxn05456_c0), EC 2.3.1.0
   CoA + 2 H+ + 14-methyl-pentadecanoyl-ACP <=> fa6coa + ACP  (cytosol_0)
   Genes: fig|106648.24.peg.3683

38. Acyl carrier protein acetyltransferase (rxn05457_c0)
   CoA + Myristoyl-ACP <=> Myristoyl-CoA + ACP  (cytosol_0)
   Genes: fig|106648.24.peg.3683

39. myristoyl-glycerol-3-phosphate O-acyltransferase (rxn10203_c0), EC 2.3.1.15
   Glycerol-3-phosphate + Myristoyl-CoA => CoA + 1-tetradecanoyl-sn-glycerol 3-phosphate  (cytosol_0)
   Genes: fig|106648.24.peg.2341 or fig|106648.24.peg.446

40. 1-tetradecanoyl-sn-glycerol 3-phosphate O-acyltransferase (n-C14:0) (rxn08084_c0), EC 2.3.1.51
   H+ + Myristoyl-ACP + 1-tetradecanoyl-sn-glycerol 3-phosphate => ACP + 1,2-ditetradecanoyl-sn-glycerol 3-phosphate  (cytosol_0)
   Genes: fig|106648.24.peg.981

41. stearyl-ACP:[acyl-carrier-protein] transferase (rxn05459_c0), EC 2.3.1.3
   CoA + H+ + Octodecanoyl-ACP <=> strcoa + ACP  (cytosol_0)
   Genes: fig|106648.24.peg.3683

42. stearoyl-1-acylglycerol-3-phosphate O-acyltransferase (rxn10213_c0), EC 2.3.1.51
   H+ + strcoa + 1-octadecanoyl-sn-glycerol 3-phosphate => CoA + 1,2-dioctadecanoyl-sn-glycerol 3-phosphate  (cytosol_0)
   Genes: fig|106648.24.peg.981

43. CDP-diacylglycerol synthetase (n-C18:0) (rxn08311_c0), EC 2.7.7.41
   CTP + 1,2-dioctadecanoyl-sn-glycerol 3-phosphate <=> PPi + H+ + CDP-1,2-dioctadecanoylglycerol  (cytosol_0)
   Genes: fig|106648.24.peg.2452 or fig|106648.24.peg.2327

44. Phosphatidylserine syntase (n-C18:0) (rxn09210_c0), EC 2.7.8.8
   L-Serine + CDP-1,2-dioctadecanoylglycerol => CMP + 2 H+ + phosphatidylserine dioctadecanoyl  (cytosol_0)
   Genes: fig|106648.24.peg.3777

45. Phosphatidylserine decarboxylase (n-C18:0) (rxn09202_c0), EC 4.1.1.65
   2 H+ + phosphatidylserine dioctadecanoyl <=> CO2 + phosphatidylethanolamine dioctadecanoyl  (cytosol_0)
   Genes: fig|106648.24.peg.4222

46. Phosphatidylglycerol synthase (n-C18:0) (rxn09113_c0), EC 2.7.8.5
   Glycerol-3-phosphate + CDP-1,2-dioctadecanoylglycerol <=> CMP + Phosphatidylglycerophosphate dioctadecanoyl  (cytosol_0)
   Genes: fig|106648.24.peg.4026

47. phosphatidylglycerol phosphate phosphatase (n-C18:0) (rxn09106_c0), EC 3.1.3.27
   H2O + Phosphatidylglycerophosphate dioctadecanoyl => Phosphate + H+ + Phosphatidylglycerol dioctadecanoyl  (cytosol_0)
   Genes: fig|106648.24.peg.4234

48. stearoyl-cardiolipin synthase (rxn10336_c0)
   2 Phosphatidylglycerol dioctadecanoyl => Glycerol + Stearoylcardiolipin (B. subtilis)  (cytosol_0)
   Genes: unknown gene

49. diacylglycerol kinase (n-C18:0) (rxn08299_c0), EC 2.7.1.107
   ATP + 1,2-Diacyl-sn-glycerol dioctadecanoyl <=> ADP + 1,2-dioctadecanoyl-sn-glycerol 3-phosphate  (cytosol_0)
   Genes: fig|106648.24.peg.1076

50. 13-methyl-tetra-decanoyl-ACP:[acyl-carrier-protein] transferase (rxn05453_c0), EC 2.3.1.0
   CoA + 2 H+ + 13-methyl-tetra-decanoyl-ACP <=> fa3coa + ACP  (cytosol_0)
   Genes: fig|106648.24.peg.3683

51. isopentadecanoyl-glycerol-3-phosphate O-acyltransferase (rxn10208_c0), EC 2.3.1.15
   Glycerol-3-phosphate + fa3coa => CoA + 1-isopentadecanoyl-sn-glycerol 3-phosphate  (cytosol_0)
   Genes: fig|106648.24.peg.2341 or fig|106648.24.peg.446

52. isopentadecanoyl-1-acylglycerol-3-phosphate O-acyltransferase (rxn10217_c0), EC 2.3.1.51
   fa3coa + 1-isopentadecanoyl-sn-glycerol 3-phosphate => CoA + H+ + 1,2-diisopentadecanoyl-sn-glycerol 3-phosphate  (cytosol_0)
   Genes: fig|106648.24.peg.981

53. isopentadecanoyl-Diacylglycerol kinase (rxn10256_c0), EC 2.7.1.107
   ATP + 1,2-Diisopentadecanoyl-sn-glycerol <=> ADP + 1,2-diisopentadecanoyl-sn-glycerol 3-phosphate  (cytosol_0)
   Genes: fig|106648.24.peg.1076

54. isopentadecanoyl-phosphatidate cytidylyltransferase (rxn10223_c0), EC 2.7.7.41
   CTP + 1,2-diisopentadecanoyl-sn-glycerol 3-phosphate <=> PPi + H+ + CDP-1,2-diisopentadecanoylglycerol  (cytosol_0)
   Genes: fig|106648.24.peg.2327 or fig|106648.24.peg.2452

55. isopentadecanoyl-CDPdiacylglycerol:sn-glycerol-3-phosphate 3-phosphatidyltransferase (rxn10262_c0), EC 2.7.8.5
   Glycerol-3-phosphate + CDP-1,2-diisopentadecanoylglycerol <=> CMP + Diisopentadecanoylphosphatidylglycerophosphate  (cytosol_0)
   Genes: fig|106648.24.peg.4026

56. isopentadecanoyl-Phosphatidylglycerophosphate phosphohydrolase (rxn10268_c0), EC 3.1.3.27
   H2O + Diisopentadecanoylphosphatidylglycerophosphate => Phosphate + H+ + Diisopentadecanoylphosphatidylglycerol  (cytosol_0)
   Genes: fig|106648.24.peg.4234

57. isopentadecanoyl-CDPdiacylglycerol-serine O-phosphatidyltransferase (rxn10229_c0), EC 2.7.8.8
   L-Serine + CDP-1,2-diisopentadecanoylglycerol => CMP + 2 H+ + Diisopentadecanoylphosphatidylserine  (cytosol_0)
   Genes: fig|106648.24.peg.3777

58. isopentadecanoyl-phosphatidylserine decarboxylase (rxn10235_c0), EC 4.1.1.65
   2 H+ + Diisopentadecanoylphosphatidylserine <=> CO2 + Diisopentadecanoylphosphatidylethanolamine  (cytosol_0)
   Genes: fig|106648.24.peg.4222

59. 2-methylbutanoyl-CoA:[acyl-carrier-protein] transferase (rxn05358_c0), EC 2.3.1.0
   2-Methylbutyryl-CoA + ACP <=> CoA + H+ + 2-methylbutyryl-ACP  (cytosol_0)
   Genes: fig|106648.24.peg.3683

60. 4-methyl-3-oxo-hexanoyl-ACP:malonyl-[acyl-carrier-protein] C-acyltransferase (decarboxylating) (rxn05359_c0), EC 2.3.1.0
   Malonyl-acyl-carrierprotein- + 2-methylbutyryl-ACP => CO2 + ACP + 4-methyl-3-oxo-hexanoyl-ACP  (cytosol_0)
   Genes: fig|106648.24.peg.1493 and unknown gene

61. 2-methylpropionyl-CoA:[acyl-carrier-protein] transferase (rxn05408_c0), EC 2.3.1.0
   Isobutyryl-CoA + ACP <=> CoA + H+ + isobutyryl-ACP  (cytosol_0)
   Genes: fig|106648.24.peg.3683

62. 2-methylpropionyl-ACP:malonyl-[acyl-carrier-protein] C-acyltransferase (decarboxylating) (rxn05409_c0), EC 2.3.1.0
   Malonyl-acyl-carrierprotein- + isobutyryl-ACP => CO2 + ACP + 4-methyl-3-oxo-pentanoyl-ACP  (cytosol_0)
   Genes: unknown gene and fig|106648.24.peg.1493

63. 14-methyl-hexa-decanoyl-ACP:[acyl-carrier-protein] transferase (rxn05452_c0), EC 2.3.1.0
   CoA + 2 H+ + 14-methyl-hexa-decanoyl-ACP <=> fa12coa + ACP  (cytosol_0)
   Genes: fig|106648.24.peg.3683

64. anteisoheptadecanoyl-1-acylglycerol-3-phosphate O-acyltransferase (rxn10215_c0), EC 2.3.1.51
   fa12coa + 1-anteisoheptadecanoyl-sn-glycerol 3-phosphate => CoA + H+ + 1,2-dianteisoheptadecanoyl-sn-glycerol 3-phosphate  (cytosol_0)
   Genes: fig|106648.24.peg.981

65. anteisoheptadecanoyl-Diacylglycerol kinase (rxn10254_c0), EC 2.7.1.107
   ATP + 1,2-Dianteisoheptadecanoyl-sn-glycerol <=> ADP + 1,2-dianteisoheptadecanoyl-sn-glycerol 3-phosphate  (cytosol_0)
   Genes: fig|106648.24.peg.1076

66. anteisoheptadecanoyl-phosphatidate cytidylyltransferase (rxn10221_c0), EC 2.7.7.41
   CTP + 1,2-dianteisoheptadecanoyl-sn-glycerol 3-phosphate <=> PPi + H+ + CDP-1,2-dianteisoheptadecanoylglycerol  (cytosol_0)
   Genes: fig|106648.24.peg.2452 or fig|106648.24.peg.2327

67. anteisoheptadecanoyl-CDPdiacylglycerol-serine O-phosphatidyltransferase (rxn10227_c0), EC 2.7.8.8
   L-Serine + CDP-1,2-dianteisoheptadecanoylglycerol => CMP + 2 H+ + Dianteisoheptadecanoylphosphatidylserine  (cytosol_0)
   Genes: fig|106648.24.peg.3777

68. anteisoheptadecanoyl-phosphatidylserine decarboxylase (rxn10233_c0), EC 4.1.1.65
   2 H+ + Dianteisoheptadecanoylphosphatidylserine <=> CO2 + Dianteisoheptadecanoylphosphatidylethanolamine  (cytosol_0)
   Genes: fig|106648.24.peg.4222

69. anteisoheptadecanoyl-CDPdiacylglycerol:sn-glycerol-3-phosphate 3-phosphatidyltransferase (rxn10260_c0), EC 2.7.8.5
   Glycerol-3-phosphate + CDP-1,2-dianteisoheptadecanoylglycerol <=> CMP + Dianteisoheptadecanoylphosphatidylglycerophosphate  (cytosol_0)
   Genes: fig|106648.24.peg.4026

70. anteisoheptadecanoyl-Phosphatidylglycerophosphate phosphohydrolase (rxn10266_c0), EC 3.1.3.27
   H2O + Dianteisoheptadecanoylphosphatidylglycerophosphate => Phosphate + H+ + Dianteisoheptadecanoylphosphatidylglycerol  (cytosol_0)
   Genes: fig|106648.24.peg.4234

71. anteisoheptadecanoyl-cardiolipin synthase (rxn10338_c0)
   2 Dianteisoheptadecanoylphosphatidylglycerol => Anteisoheptadecanoylcardiolipin (B. subtilis) + Glycerol  (cytosol_0)
   Genes: unknown gene

72. anteisoheptadecanoyl-glycerol-3-phosphate O-acyltransferase (rxn10206_c0), EC 2.3.1.15
   Glycerol-3-phosphate + fa12coa => CoA + 1-anteisoheptadecanoyl-sn-glycerol 3-phosphate  (cytosol_0)
   Genes: fig|106648.24.peg.446 or fig|106648.24.peg.2341

73. 12-methyl-tetra-decanoyl-ACP:[acyl-carrier-protein] transferase (rxn05451_c0), EC 2.3.1.0
   CoA + 2 H+ + 12-methyl-tetra-decanoyl-ACP <=> fa4coa + ACP  (cytosol_0)
   Genes: fig|106648.24.peg.3683

74. anteisopentadecanoyl-glycerol-3-phosphate O-acyltransferase (rxn10209_c0), EC 2.3.1.15
   Glycerol-3-phosphate + fa4coa => CoA + 1-anteisopentadecanoyl-sn-glycerol 3-phosphate  (cytosol_0)
   Genes: fig|106648.24.peg.446 or fig|106648.24.peg.2341

75. anteisopentadecanoyl-1-acylglycerol-3-phosphate O-acyltransferase (rxn10218_c0), EC 2.3.1.51
   fa4coa + 1-anteisopentadecanoyl-sn-glycerol 3-phosphate => CoA + H+ + 1,2-dianteisopentadecanoyl-sn-glycerol 3-phosphate  (cytosol_0)
   Genes: fig|106648.24.peg.981

76. anteisopentadecanoyl-phosphatidate cytidylyltransferase (rxn10224_c0), EC 2.7.7.41
   CTP + 1,2-dianteisopentadecanoyl-sn-glycerol 3-phosphate <=> PPi + H+ + CDP-1,2-dianteisopentadecanoylglycerol  (cytosol_0)
   Genes: fig|106648.24.peg.2327 or fig|106648.24.peg.2452

77. anteisopentadecanoyl-CDPdiacylglycerol-serine O-phosphatidyltransferase (rxn10230_c0), EC 2.7.8.8
   L-Serine + CDP-1,2-dianteisopentadecanoylglycerol => CMP + 2 H+ + Dianteisopentadecanoylphosphatidylserine  (cytosol_0)
   Genes: fig|106648.24.peg.3777

78. anteisopentadecanoyl-phosphatidylserine decarboxylase (rxn10236_c0), EC 4.1.1.65
   2 H+ + Dianteisopentadecanoylphosphatidylserine <=> CO2 + Dianteisopentadecanoylphosphatidylethanolamine  (cytosol_0)
   Genes: fig|106648.24.peg.4222

79. anteisopentadecanoyl-CDPdiacylglycerol:sn-glycerol-3-phosphate 3-phosphatidyltransferase (rxn10263_c0), EC 2.7.8.5
   Glycerol-3-phosphate + CDP-1,2-dianteisopentadecanoylglycerol <=> CMP + Dianteisopentadecanoylphosphatidylglycerophosphate  (cytosol_0)
   Genes: fig|106648.24.peg.4026

80. anteisopentadecanoyl-Phosphatidylglycerophosphate phosphohydrolase (rxn10269_c0), EC 3.1.3.27
   H2O + Dianteisopentadecanoylphosphatidylglycerophosphate => Phosphate + H+ + Dianteisopentadecanoylphosphatidylglycerol  (cytosol_0)
   Genes: fig|106648.24.peg.4234

81. anteisopentadecanoyl-Diacylglycerol kinase (rxn10257_c0), EC 2.7.1.107
   ATP + 1,2-Dianteisopentadecanoyl-sn-glycerol <=> ADP + 1,2-dianteisopentadecanoyl-sn-glycerol 3-phosphate  (cytosol_0)
   Genes: fig|106648.24.peg.1076

82. 12-methyl-tridecanoyl-ACP:[acyl-carrier-protein] transferase (rxn05455_c0), EC 2.3.1.0
   CoA + 2 H+ + 12-methyl-tridecanoyl-ACP <=> fa1coa + ACP  (cytosol_0)
   Genes: fig|106648.24.peg.3683

83. isotetradecanoyl-1-acylglycerol-3-phosphate O-acyltransferase (rxn10216_c0), EC 2.3.1.51
   fa1coa + 1-isotetradecanoyl-sn-glycerol 3-phosphate => CoA + H+ + 1,2-diisotetradecanoyl-sn-glycerol 3-phosphate  (cytosol_0)
   Genes: fig|106648.24.peg.981

84. isotetradecanoyl-phosphatidate cytidylyltransferase (rxn10222_c0), EC 2.7.7.41
   CTP + 1,2-diisotetradecanoyl-sn-glycerol 3-phosphate <=> PPi + H+ + CDP-1,2-diisotetradecanoylglycerol  (cytosol_0)
   Genes: fig|106648.24.peg.2452 or fig|106648.24.peg.2327

85. isotetradecanoyl-CDPdiacylglycerol-serine O-phosphatidyltransferase (rxn10228_c0), EC 2.7.8.8
   L-Serine + CDP-1,2-diisotetradecanoylglycerol => CMP + 2 H+ + Diisotetradecanoylphosphatidylserine  (cytosol_0)
   Genes: fig|106648.24.peg.3777

86. isotetradecanoyl-phosphatidylserine decarboxylase (rxn10234_c0), EC 4.1.1.65
   2 H+ + Diisotetradecanoylphosphatidylserine <=> CO2 + Diisotetradecanoylphosphatidylethanolamine  (cytosol_0)
   Genes: fig|106648.24.peg.4222

87. isotetradecanoyl-CDPdiacylglycerol:sn-glycerol-3-phosphate 3-phosphatidyltransferase (rxn10261_c0), EC 2.7.8.5
   Glycerol-3-phosphate + CDP-1,2-diisotetradecanoylglycerol <=> CMP + Diisotetradecanoylphosphatidylglycerophosphate  (cytosol_0)
   Genes: fig|106648.24.peg.4026

88. isotetradecanoyl-Phosphatidylglycerophosphate phosphohydrolase (rxn10267_c0), EC 3.1.3.27
   H2O + Diisotetradecanoylphosphatidylglycerophosphate => Phosphate + H+ + Diisotetradecanoylphosphatidylglycerol  (cytosol_0)
   Genes: fig|106648.24.peg.4234

89. isotetradecanoyl-Diacylglycerol kinase (rxn10255_c0), EC 2.7.1.107
   ATP + 1,2-Diisotetradecanoyl-sn-glycerol <=> ADP + 1,2-diisotetradecanoyl-sn-glycerol 3-phosphate  (cytosol_0)
   Genes: fig|106648.24.peg.1076

90. isotetradecanoyl-glycerol-3-phosphate O-acyltransferase (rxn10207_c0), EC 2.3.1.15
   Glycerol-3-phosphate + fa1coa => CoA + 1-isotetradecanoyl-sn-glycerol 3-phosphate  (cytosol_0)
   Genes: fig|106648.24.peg.2341 or fig|106648.24.peg.446

91. 15-methyl-hexa-decanoyl-ACP:[acyl-carrier-protein] transferase (rxn05454_c0), EC 2.3.1.0
   CoA + 2 H+ + 15-methyl-hexa-decanoyl-ACP <=> fa11coa + ACP  (cytosol_0)
   Genes: fig|106648.24.peg.3683

92. isoheptadecanoyl-glycerol-3-phosphate O-acyltransferase (rxn10205_c0), EC 2.3.1.15
   Glycerol-3-phosphate + fa11coa => CoA + 1-isoheptadecanoyl-sn-glycerol 3-phosphate  (cytosol_0)
   Genes: fig|106648.24.peg.2341 or fig|106648.24.peg.446

93. isoheptadecanoyl-1-acylglycerol-3-phosphate O-acyltransferase (rxn10214_c0), EC 2.3.1.51
   fa11coa + 1-isoheptadecanoyl-sn-glycerol 3-phosphate => CoA + H+ + 1,2-diisoheptadecanoyl-sn-glycerol 3-phosphate  (cytosol_0)
   Genes: fig|106648.24.peg.981

94. isoheptadecanoyl-Diacylglycerol kinase (rxn10253_c0), EC 2.7.1.107
   ATP + 1,2-Diisoheptadecanoyl-sn-glycerol <=> ADP + 1,2-diisoheptadecanoyl-sn-glycerol 3-phosphate  (cytosol_0)
   Genes: fig|106648.24.peg.1076

95. isoheptadecanoyl-phosphatidate cytidylyltransferase (rxn10220_c0), EC 2.7.7.41
   CTP + 1,2-diisoheptadecanoyl-sn-glycerol 3-phosphate <=> PPi + H+ + CDP-1,2-diisoheptadecanoylglycerol  (cytosol_0)
   Genes: fig|106648.24.peg.2327 or fig|106648.24.peg.2452

96. isoheptadecanoyl-CDPdiacylglycerol-serine O-phosphatidyltransferase (rxn10226_c0), EC 2.7.8.8
   L-Serine + CDP-1,2-diisoheptadecanoylglycerol => CMP + 2 H+ + Diisoheptadecanoylphosphatidylserine  (cytosol_0)
   Genes: fig|106648.24.peg.3777

97. isoheptadecanoyl-phosphatidylserine decarboxylase (rxn10232_c0), EC 4.1.1.65
   2 H+ + Diisoheptadecanoylphosphatidylserine <=> CO2 + Diisoheptadecanoylphosphatidylethanolamine  (cytosol_0)
   Genes: fig|106648.24.peg.4222

98. isoheptadecanoyl-CDPdiacylglycerol:sn-glycerol-3-phosphate 3-phosphatidyltransferase (rxn10259_c0), EC 2.7.8.5
   Glycerol-3-phosphate + CDP-1,2-diisoheptadecanoylglycerol <=> CMP + Diisoheptadecanoylphosphatidylglycerophosphate  (cytosol_0)
   Genes: fig|106648.24.peg.4026

99. isoheptadecanoyl-Phosphatidylglycerophosphate phosphohydrolase (rxn10265_c0), EC 3.1.3.27
   H2O + Diisoheptadecanoylphosphatidylglycerophosphate => Phosphate + H+ + Diisoheptadecanoylphosphatidylglycerol  (cytosol_0)
   Genes: fig|106648.24.peg.4234

100. isoheptadecanoyl-cardiolipin synthase (rxn10337_c0)
   2 Diisoheptadecanoylphosphatidylglycerol => Glycerol + Isoheptadecanoylcardiolipin (B. subtilis)  (cytosol_0)
   Genes: unknown gene

101. 3-methylbutanoyl-CoA:[acyl-carrier-protein] transferase (rxn05383_c0), EC 2.3.1.0
   Isovaleryl-CoA + ACP <=> CoA + H+ + isovaleryl-ACP  (cytosol_0)
   Genes: fig|106648.24.peg.3683

102. 3-methylbutanoyl-ACP:malonyl-[acyl-carrier-protein] C-acyltransferase (decarboxylating) (rxn05384_c0), EC 2.3.1.0
   Malonyl-acyl-carrierprotein- + isovaleryl-ACP => CO2 + ACP + 5-methyl-3-oxo-hexanoyl-ACP  (cytosol_0)
   Genes: fig|106648.24.peg.1493 and unknown gene

103. fatty-acyl-ACP synthase (n-C14:0ACP), mitochondrial (rxn09436_c0)
   ACP + H2O + 2 NADP + Myristoyl-ACP + CO2 => 2 NADPH + Dodecanoyl-ACP + Malonyl-acyl-carrierprotein- + 2 H+  (cytosol_0)
   Genes: unknown gene

104. 1-tetradecanoyl-sn-glycerol 3-phosphate O-acyltransferase (n-C12:0) (rxn08083_c0), EC 2.3.1.51
   H+ + Dodecanoyl-ACP + 1-dodecanoyl-sn-glycerol 3-phosphate => ACP + 1,2-didodecanoyl-sn-glycerol 3-phosphate  (cytosol_0)
   Genes: fig|106648.24.peg.981

105. CDP-diacylglycerol synthetase (n-C12:0) (rxn08306_c0), EC 2.7.7.41
   CTP + 1,2-didodecanoyl-sn-glycerol 3-phosphate <=> PPi + H+ + CDP-1,2-didodecanoylglycerol  (cytosol_0)
   Genes: fig|106648.24.peg.2327 or fig|106648.24.peg.2452

106. Phosphatidylserine syntase (n-C12:0) (rxn09205_c0), EC 2.7.8.8
   L-Serine + CDP-1,2-didodecanoylglycerol => CMP + 2 H+ + phosphatidylserine didodecanoyl  (cytosol_0)
   Genes: fig|106648.24.peg.3777

107. Phosphatidylserine decarboxylase (n-C12:0) (rxn09197_c0), EC 4.1.1.65
   2 H+ + phosphatidylserine didodecanoyl <=> CO2 + phosphatidylethanolamine didodecanoyl  (cytosol_0)
   Genes: fig|106648.24.peg.4222

108. Phosphatidylglycerol synthase (n-C12:0) (rxn09108_c0), EC 2.7.8.5
   Glycerol-3-phosphate + CDP-1,2-didodecanoylglycerol <=> CMP + Phosphatidylglycerophosphate didodecanoyl  (cytosol_0)
   Genes: fig|106648.24.peg.4026

109. phosphatidylglycerol phosphate phosphatase (n-C14:0) (rxn09101_c0), EC 3.1.3.27
   H2O + Phosphatidylglycerophosphate didodecanoyl => Phosphate + H+ + Phosphatidylglycerol didodecanoyl  (cytosol_0)
   Genes: fig|106648.24.peg.4234

110. diacylglycerol kinase (n-C12:0) (rxn08294_c0), EC 2.7.1.107
   ATP + 1,2-Diacyl-sn-glycerol didodecanoyl <=> ADP + 1,2-didodecanoyl-sn-glycerol 3-phosphate  (cytosol_0)
   Genes: fig|106648.24.peg.1076

111. glycerol-3-phosphate acyltransferase (C12:0) (rxn08546_c0), EC 2.3.1.15
   Glycerol-3-phosphate + Dodecanoyl-ACP => ACP + 1-dodecanoyl-sn-glycerol 3-phosphate  (cytosol_0)
   Genes: fig|106648.24.peg.2341 or fig|106648.24.peg.446

112. Lysophospholipase L1 (2-acylglycerophosphotidate, n-C12:0) (periplasm) (rxn08796_c0), EC 3.1.1.5
   H2O + 1-dodecanoyl-sn-glycerol 3-phosphate <=> H+ + Glycerol-3-phosphate + ddca  (cytosol_0)
   Genes: fig|106648.24.peg.1412 or fig|106648.24.peg.2562 or fig|106648.24.peg.1404 or fig|106648.24.peg.1406 or fig|106648.24.peg.2542

113. Lysophospholipase L2 (2-acylglycerophosphotidate, n-C12:0) (rxn08817_c0), EC 3.1.1.5
   H2O + 2-dodecanoyl-sn-glycerol 3-phosphate <=> 2 H+ + Glycerol-3-phosphate + ddca  (cytosol_0)
   Genes: fig|106648.24.peg.1406 or fig|106648.24.peg.1404 or fig|106648.24.peg.2542 or fig|106648.24.peg.1412 or fig|106648.24.peg.2562

114. Lysophospholipase L2 (2-acylglycerophosphotidate, n-C18:1) (rxn08823_c0), EC 3.1.1.5
   H2O + 2-octadec-11-enoyl-sn-glycerol 3-phosphate <=> 2 H+ + Glycerol-3-phosphate + octadecenoate  (cytosol_0)
   Genes: fig|106648.24.peg.2542 or fig|106648.24.peg.1406 or fig|106648.24.peg.1404 or fig|106648.24.peg.2562 or fig|106648.24.peg.1412

115. Lysophospholipase L1 (2-acylglycerophosphotidate, n-C18:1) (periplasm) (rxn08802_c0), EC 3.1.1.5
   H2O + 1-octadec-11-enoyl-sn-glycerol 3-phosphate <=> 2 H+ + Glycerol-3-phosphate + octadecenoate  (cytosol_0)
   Genes: fig|106648.24.peg.2562 or fig|106648.24.peg.1412 or fig|106648.24.peg.2542 or fig|106648.24.peg.1406 or fig|106648.24.peg.1404

116. Lysophospholipase L1 (2-acylglycerophosphotidate, n-C16:0) (periplasm) (rxn08799_c0), EC 3.1.1.5
   H2O + 1-hexadecanoyl-sn-glycerol 3-phosphate <=> 2 H+ + Glycerol-3-phosphate + Palmitate  (cytosol_0)
   Genes: fig|106648.24.peg.1412 or fig|106648.24.peg.2562 or fig|106648.24.peg.1406 or fig|106648.24.peg.1404 or fig|106648.24.peg.2542

117. glycerol-3-phosphate acyltransferase (C18:0) (rxn08551_c0), EC 2.3.1.15
   H+ + Glycerol-3-phosphate + Octadecanoyl-ACP => ACP + 1-octadecanoyl-sn-glycerol 3-phosphate  (cytosol_0)
   Genes: fig|106648.24.peg.2341 or fig|106648.24.peg.446

118. Lysophospholipase L1 (2-acylglycerophosphotidate, n-C18:0) (periplasm) (rxn08801_c0), EC 3.1.1.5
   H2O + 1-octadecanoyl-sn-glycerol 3-phosphate <=> H+ + Glycerol-3-phosphate + ocdca  (cytosol_0)
   Genes: fig|106648.24.peg.1404 or fig|106648.24.peg.1406 or fig|106648.24.peg.2542 or fig|106648.24.peg.1412 or fig|106648.24.peg.2562

119. Phosphatidylglycerol synthase (n-C16:0) (rxn09111_c0), EC 2.7.8.5
   Glycerol-3-phosphate + CDP-1,2-dihexadecanoylglycerol <=> CMP + Phosphatidylglycerophosphate dihexadecanoyl  (cytosol_0)
   Genes: fig|106648.24.peg.4026

120. phosphatidylglycerol phosphate phosphatase (n-C16:0) (rxn09104_c0), EC 3.1.3.27
   H2O + Phosphatidylglycerophosphate dihexadecanoyl => Phosphate + H+ + Phosphatidylglycerol dihexadecanoyl  (cytosol_0)
   Genes: fig|106648.24.peg.4234

121. Phosphatidylglycerol synthase (n-C18:1) (rxn09114_c0), EC 2.7.8.5
   Glycerol-3-phosphate + CDP-1,2-dioctadec-11-enoylglycerol <=> CMP + Phosphatidylglycerophosphate dioctadec-11-enoyl  (cytosol_0)
   Genes: fig|106648.24.peg.4026

122. phosphatidylglycerol phosphate phosphatase (n-C18:1) (rxn09107_c0), EC 3.1.3.27
   H2O + Phosphatidylglycerophosphate dioctadec-11-enoyl => Phosphate + H+ + Phosphatidylglycerol dioctadec-11-enoyl  (cytosol_0)
   Genes: fig|106648.24.peg.4234

123. Lysophospholipase L2 (2-acylglycerophosphotidate, n-C18:0) (rxn08822_c0), EC 3.1.1.5
   H2O + 2-octadecanoyl-sn-glycerol 3-phosphate <=> 2 H+ + Glycerol-3-phosphate + ocdca  (cytosol_0)
   Genes: fig|106648.24.peg.1404 or fig|106648.24.peg.1406 or fig|106648.24.peg.2542 or fig|106648.24.peg.1412 or fig|106648.24.peg.2562

124. Lysophospholipase L2 (2-acylglycerophosphotidate, n-C16:1) (rxn08821_c0), EC 3.1.1.5
   H2O + 2-hexadec-9-enoyl-sn-glycerol 3-phosphate <=> 2 H+ + Glycerol-3-phosphate + hexadecenoate  (cytosol_0)
   Genes: fig|106648.24.peg.1412 or fig|106648.24.peg.2562 or fig|106648.24.peg.1404 or fig|106648.24.peg.1406 or fig|106648.24.peg.2542